Inositol phosphate metabolism in Shewanella sp. (strain ANA-3)
Subsystem of Path2Models BMID000000141152, a genome-scale metabolic model of Shewanella sp. (strain ANA-3). It holds 9 reactions and 9 genes.
The model assigns no subsystems; reactions are grouped by the KEGG pathway of their KEGG reaction, so a group may be only a fragment of its pathway. Arrows are two-way because the pipeline did not curate directions.

reaction | equation | compartment | EC | gene rule | PMID
D-glyceraldehyde-3-phosphate aldose-ketose-isomerase | glycerone phosphate <=> D-glyceraldehyde 3-phosphate | intracellular | 5.3.1.1 | Shewana3_1026 or MetaCyc_GJ9K_1059_MONOMER | -
myo-Inositol-hexakisphosphate 3-phosphohydrolase | H2O + 1D-myo-inositol hexakisphosphate <=> 1D-myo-inositol 1,2,4,5,6-pentakisphosphate(10-) + phosphate | intracellular | 3.1.3.62, 3.1.3.8 | Shewana3_2208 or MetaCyc_GJ9K_2301_MONOMER | -
1D-myo-Inositol 4-phosphate phosphohydrolase | H2O + 1D-myo-inositol 4-phosphate(2-) <=> myo-inositol + phosphate | intracellular | 3.1.3.25 | Shewana3_2284 | -
1D-myo-Inositol 3-phosphate phosphohydrolase | H2O + 1D-myo-inositol 3-phosphate(2-) <=> myo-inositol + phosphate | intracellular | 3.1.3.25 | Shewana3_2284 or MetaCyc_GJ9K_2377_MONOMER | -
1D-myo-Inositol 1-phosphate phosphohydrolase | H2O + 1D-myo-inositol 1-phosphate(2-) <=> myo-inositol + phosphate | intracellular | 3.1.3.25 | Shewana3_2284 or MetaCyc_GJ9K_2377_MONOMER | -
1D-myo-inositol-3-phosphate lyase (isomerizing) | beta-D-glucose 6-phosphate(2-) <=> 1D-myo-inositol 3-phosphate(2-) | intracellular | 5.5.1.4 | - | -
myo-inositol-hexakisphosphate 4-phosphohydrolase | H2O + 1D-myo-inositol hexakisphosphate <=> 1D-myo-inositol 1,2,3,5,6-pentakisphosphate(10-) + phosphate | intracellular | 3.1.3.26, 3.1.3.62 | MetaCyc_GJ9K_2301_MONOMER | -
3-Oxopropanoate:NAD+ oxidoreductase (decarboxylating, CoA-acetylating) | CoA + 3-oxopropanoate + NAD(+) <=> NADH(2-) + CO(2) + acetyl-CoA(4-) | intracellular | 1.2.1.-, 1.2.1.18, 1.2.1.27 | Shewana3_2770 or Shewana3_3107 or MetaCyc_GJ9K_3215_MONOMER | -
3-Oxopropanoate:NADP+ oxidoreductase (decarboxylating, CoA-acetylating) | CO(2) + acetyl-CoA(4-) + NADPH <=> CoA + 3-oxopropanoate + NADP(+) | intracellular | 1.2.1.-, 1.2.1.18 | Shewana3_2770 or Shewana3_3107 | -